Organism: Homo sapiens
Evidence: text mining, prediction, high-throughput screens or automatic expansion of pathway diagrams; not curated as such by hand

Text-mined or predicted regulation:
Transcription factors without a cited paper, each regulates transcription of [this gene product]: CTCF [JASPAR, PAZAR, DoRothEA confidence C]; EGR1, ESR1, FOS, FOXA1, GATA2, GATA3, HNF4A, PRDM14, STAT1, TAL1 [PAZAR, DoRothEA confidence D]; NR2F2 [ReMap, DoRothEA confidence D]; SOX2 [ARACNe-GTEx, PAZAR, DoRothEA confidence D]

Target: HCN1
Identifier: O60741
Protein name: Potassium/sodium hyperpolarization-activated cyclic nucleotide-gated channel 1